MapMan bin: Protein translocation > mitochondrion > outer mitochondrion membrane TOM translocation system
Species: Arabidopsis thaliana
Database: MapMan bin assignment (PLAZA 5.0)
Identifier: 23.2.1
Parent bin: Protein translocation > mitochondrion
Child terms with annotated genes: Protein translocation > mitochondrion > outer mitochondrion membrane TOM translocation system > component Tom5 (1); Protein translocation > mitochondrion > outer mitochondrion membrane TOM translocation system > component Tom6 (1); Protein translocation > mitochondrion > outer mitochondrion membrane TOM translocation system > component Tom7 (2); Protein translocation > mitochondrion > outer mitochondrion membrane TOM translocation system > component Tom22 (2); Protein translocation > mitochondrion > outer mitochondrion membrane TOM translocation system > component Tom20 (4); Protein translocation > mitochondrion > outer mitochondrion membrane TOM translocation system > component Tom40 (2); Protein translocation > mitochondrion > outer mitochondrion membrane TOM translocation system > component OM64 (1)

Protein translocation > mitochondrion > outer mitochondrion membrane TOM translocation system > component Tom5 (1):
TOM5

Protein translocation > mitochondrion > outer mitochondrion membrane TOM translocation system > component Tom6 (1):
- TOM6 (translocase of the outer mitochondrial membrane 6)

Protein translocation > mitochondrion > outer mitochondrion membrane TOM translocation system > component Tom7 (2):
AT5G41685 TOM7-2

Protein translocation > mitochondrion > outer mitochondrion membrane TOM translocation system > component Tom22 (2):
TOM22-I, TOM22-V

Protein translocation > mitochondrion > outer mitochondrion membrane TOM translocation system > component Tom20 (4):
- TOM20-1 (translocase outer membrane 20-1)
- TOM20-2 (translocase outer membrane 20-2)
- TOM20-3 (translocase of outer membrane 20 kDa subunit 3)
- TOM20-4 (translocase of outer membrane 20-4)

Protein translocation > mitochondrion > outer mitochondrion membrane TOM translocation system > component Tom40 (2):
AT1G50400, TOM40

Protein translocation > mitochondrion > outer mitochondrion membrane TOM translocation system > component OM64 (1):
- TOC64-V (translocon at the outer membrane of chloroplasts 64-V)
